Vesicle trafficking > post-Golgi trafficking > clathrin coated vesicle (CCV) machinery > TPLATE cargo co-adaptor complex > component TWD40
Helianthus annuus, MapMan bin assignment (PLAZA 5.0)

Identifier: 22.3.1.7.4
Parent bin: Vesicle trafficking > post-Golgi trafficking > clathrin coated vesicle (CCV) machinery > TPLATE cargo co-adaptor complex

Genes assigned to this bin (2):
- HanXRQChr14g0430631
- HanXRQChr15g0468281
